Arginine and proline metabolism in Meiothermus chliarophilus DSM 9957
Subsystem of EMBL GEMs Meiothermus chliarophilus DSM 9957, a genome-scale metabolic model of Meiothermus chliarophilus DSM 9957. It holds 35 reactions and 41 genes.
The model file names no subsystems; reactions are grouped by the subsystem or pathway that their identifiers have in BiGG, VMH, KEGG or MetaCyc, so a group may be only a fragment of its pathway.

- N2-Acetyl-L-ornithine + H2O => Acetate + Ornithine in the cytosol. Acetylornithine deacetylase (EC 3.5.1.16), encoded by WP_027891696.1 or WP_027892245.1.
- Carbamoyl phosphate + Ornithine <=> L-Citrulline + H+ + Phosphate in the cytosol. Ornithine carbamoyltransferase (EC 2.1.3.3), encoded by WP_027893577.1.
- L-Aspartate + ATP + L-Citrulline => AMP + N(omega)-(L-Arginino)succinate + H+ + Diphosphate in the cytosol. Argininosuccinate synthase (EC 6.3.4.5), encoded by WP_027892361.1 or WP_027893265.1.
- N(omega)-(L-Arginino)succinate <=> L-Arginine + Fumarate in the cytosol. Argininosuccinate lyase (EC 4.3.2.1), encoded by WP_027892361.1 or WP_027893264.1.
- L-Arginine + H+ => Agmatine + CO2 in the cytosol. Arginine decarboxylase (EC 4.1.1.19), encoded by WP_027891570.1.
- Ornithine => Ammonium + L-Proline in the cytosol. Ornithine cyclodeaminase (EC 4.3.1.12), encoded by WP_027893653.1.
- FAD + L-Proline => 1-Pyrroline-5-carboxylate + FADH2 + H+ in the cytosol. Proline dehydrogenase (EC 1.5.99.8), encoded by WP_027893786.1.
- 1-Pyrroline-5-carboxylate + 2 H2O + NAD+ => L-Glutamate + H+ + NADH in the cytosol. 1-pyrroline-5-carboxylate dehydrogenase (EC 1.5.1.12), encoded by WP_027893786.1.
- Acetyl-CoA + L-Glutamate => N-Acetyl-L-glutamate + CoA + H+ in the cytosol. N-acetylglutamate synthase (EC 2.3.1.1), encoded by WP_027893263.1 or WP_027893574.1 or WP_027893731.1.
- N-Acetyl-L-glutamate + ATP => N-Acetyl-L-glutamyl 5-phosphate + ADP in the cytosol. Acetylglutamate kinase (EC 2.7.2.8), encoded by WP_027891217.1 or WP_036219732.1.
- N-Acetyl-L-glutamate 5-semialdehyde + NADP+ + Phosphate <=> N-Acetyl-L-glutamyl 5-phosphate + H+ + NADPH in the cytosol. N-acetyl-g-glutamyl-phosphate reductase (EC 1.2.1.38), encoded by WP_027891232.1 or WP_027893575.1.
- N2-Acetyl-L-ornithine + 2-Oxoglutarate <=> N-Acetyl-L-glutamate 5-semialdehyde + L-Glutamate in the cytosol. Acetylornithine transaminase (EC 2.6.1.11), encoded by WP_027891035.1.
- N-Acetyl-L-glutamate 5-semialdehyde + H2O => Acetate + L-Glutamate 5-semialdehyde in the cytosol. N-acetylornithine deacetylase, encoded by WP_027892245.1.
- L-Glutamate 5-semialdehyde => 1-Pyrroline-5-carboxylate + H+ + H2O in the cytosol. L-glutamate 5-semialdehyde dehydratase (spontaneous), spontaneous (no gene).
- 1-Pyrroline-5-carboxylate + 2 H+ + NADPH => NADP+ + L-Proline in the cytosol. Pyrroline-5-carboxylate reductase (EC 1.5.1.2), encoded by WP_027893241.1.
- 1-Pyrroline-5-carboxylate + 2 H+ + NADH => NAD+ + L-Proline in the cytosol. Pyrroline-5-carboxylate reductase(nadh) (EC 1.5.99.8), encoded by WP_027893241.1.
- ATP + L-Glutamate => ADP + L-Glutamate 5-phosphate in the cytosol. Glutamate 5-kinase (EC 2.7.2.11), encoded by WP_036219670.1.
- L-Glutamate 5-phosphate + H+ + NADPH => L-Glutamate 5-semialdehyde + NADP+ + Phosphate in the cytosol. Glutamate-5-semialdehyde dehydrogenase (EC 1.2.1.41), encoded by WP_036219673.1.
- L-Glutamate + 2-keto-4-methylthiobutyrate => 2-Oxoglutarate + L-Methionine in the cytosol. 2-keto-4-methylthiobutyrate transamination (EC 2.6.1.5, 2.6.1.57), encoded by WP_027894021.1.
- 4-Aminobutanoate + 2-Oxoglutarate => L-Glutamate + Succinic semialdehyde in the cytosol. 4-aminobutyrate transaminase (EC 2.6.1.19), encoded by WP_027891508.1 or WP_027891618.1 or WP_027891623.1 or WP_027893537.1 or WP_027893849.1.
- H2O + NAD+ + Succinic semialdehyde => 2 H+ + NADH + Succinate in the cytosol. Succinate-semialdehyde dehydrogenase (NAD) (EC 1.2.1.24), encoded by WP_027893919.1 or WP_027894320.1.
- H2O + NADP+ + Succinic semialdehyde => 2 H+ + NADPH + Succinate in the cytosol. Succinate-semialdehyde dehydrogenase (NADP) (EC 1.2.1.79), encoded by WP_027891791.1 or WP_027893919.1.
- 2-Oxoglutarate + Ornithine => L-Glutamate + L-Glutamate 5-semialdehyde in the cytosol. Ornithine transaminase (EC 2.6.1.13), encoded by WP_027893023.1.
- 2-Oxoglutarate + Putrescine => 4-Aminobutanal + L-Glutamate in the cytosol. Putrescine Transaminase (EC 2.6.1.82), encoded by WP_027891618.1 or WP_027893023.1.
- 4-Aminobutanal + H2O + NAD+ => 4-Aminobutanoate + 2 H+ + NADH in the cytosol. Aminobutyraldehyde dehydrogenase (EC 1.2.1.3), encoded by WP_027891978.1 or WP_027894033.1.
- S-Adenosyl-L-methionine + H+ => S-Adenosylmethioninamine + CO2 in the cytosol. Adenosylmethionine decarboxylase (EC 4.1.1.50), encoded by WP_027892873.1 or WP_027893234.1.
- S-Adenosylmethioninamine + Putrescine => 5-Methylthioadenosine + H+ + Spermidine in the cytosol. Spermidine synthase (EC 2.5.1.16), encoded by WP_027893233.1.
- 5-Methylthioadenosine + H2O => 5-Methylthio-D-ribose + Adenine in the cytosol. Methylthioadenosine nucleosidase (EC 3.2.2.9), encoded by WP_027892298.1.
- 5-Methylthio-D-ribose + ATP => ADP + H+ + 5-Methylthio-5-deoxy-D-ribose 1-phosphate in the cytosol. 5-methylthioribose kinase (EC 2.7.1.100), no gene assigned.
- 5-Methylthio-5-deoxy-D-ribose 1-phosphate <=> 5-Methylthio-5-deoxy-D-ribulose 1-phosphate in the cytosol. 5-methylthioribose-1-phosphate isomerase (EC 5.3.1.23), encoded by WP_027894162.1.
- 5-Methylthio-5-deoxy-D-ribulose 1-phosphate => H2O + 2,3-diketo-5-methylthio-1-phosphopentane in the cytosol. 5-Methylthio-5-deoxy-D-ribulose 1-phosphate dehydratase (EC 4.2.1.109), no gene assigned.
- 3 H2O + 2 NAD+ + 2,3-diketo-5-methylthio-1-phosphopentane => Formate + 4 H+ + 2 NADH + Phosphate + 2-keto-4-methylthiobutyrate in the cytosol. 2,3-diketo-5-methylthio-1-phosphopentane degradation reaction, no gene assigned.
- ATP + Reduced glutathione + Spermidine => ADP + Glutathionylspermidine + H+ + Phosphate in the cytosol. Glutathionylspermidine synthetase (EC 6.3.1.8, 6.3.1.9), encoded by WP_051304326.1.
- Glutathionylspermidine + H2O => Reduced glutathione + Spermidine in the cytosol. Glutathionylspermidine amidase (EC 3.5.1.-, 3.5.1.78), encoded by WP_051304326.1.
- 2 ATP + L-Glutamine + H2O + Bicarbonate => 2 ADP + Carbamoyl phosphate + L-Glutamate + 2 H+ + Phosphate in the cytosol. Carbamoyl-phosphate synthase (glutamine-hydrolysing) (EC 6.3.5.5), encoded by WP_027893262.1 or WP_027893944.1 or (WP_027891789.1 and WP_027893262.1) or (WP_027893262.1 and WP_027893944.1).

Genes: WP_027891508.1, WP_027891618.1, WP_027891623.1, WP_027893537.1, WP_027893849.1, WP_027891978.1, WP_027894033.1, WP_027891217.1, WP_036219732.1, WP_027893263.1, WP_027893574.1, WP_027893731.1, WP_027891696.1, WP_027892245.1, WP_027891035.1, WP_027892873.1, WP_027893234.1, WP_027891232.1, WP_027893575.1, WP_027891570.1, WP_027892361.1, WP_027893264.1, WP_027893265.1, WP_027893262.1, WP_027893944.1, WP_027891789.1, WP_036219673.1, WP_036219670.1, WP_051304326.1, WP_027892298.1, WP_027894162.1, WP_027893577.1, WP_027893653.1, WP_027893023.1, WP_027893786.1, WP_027893241.1, WP_027893233.1, WP_027893919.1, WP_027894320.1, WP_027891791.1, WP_027894021.1